A KEGG organism pathway
Organism: Rhodococcus koreensis (Prokaryotes > Bacteria > Actinomycetota > Rhodococcus)
The steps and any description are KEGG's general ones. This genome's genes are matched to them by orthology.

Reaction sequence 1 (genes listed for only part of it):
(1) GTP => Formamidopyrimidine nucleoside triphosphate. GTP + H2O <=> Formamidopyrimidine nucleoside triphosphate (R00428, EC 3.5.4.16). Catalysed by GTP cyclohydrolase IA: folE (JWS14_23835).
(2) Formamidopyrimidine nucleoside triphosphate => 2,5-Diaminopyrimidine nucleoside triphosphate. Formamidopyrimidine nucleoside triphosphate + H2O <=> 2,5-Diaminopyrimidine nucleoside triphosphate + Formate (R05046, EC 3.5.4.16). Catalysed by GTP cyclohydrolase IA: folE.
(3) 2,5-Diaminopyrimidine nucleoside triphosphate <=> 2,5-Diamino-6-(5'-triphosphoryl-3',4'-trihydroxy-2'-oxopentyl)-amino-4-oxopyrimidine (R05048, EC 3.5.4.16). Catalysed by GTP cyclohydrolase IA: folE.
(4) 2,5-Diamino-6-(5'-triphosphoryl-3',4'-trihydroxy-2'-oxopentyl)-amino-4-oxopyrimidine => 7,8-Dihydroneopterin 3'-triphosphate. 7,8-Dihydroneopterin 3'-triphosphate + H2O <=> 2,5-Diamino-6-(5'-triphosphoryl-3',4'-trihydroxy-2'-oxopentyl)-amino-4-oxopyrimidine (R04639, EC 3.5.4.16). Catalysed by GTP cyclohydrolase IA: folE.
(5) 7,8-Dihydroneopterin 3'-triphosphate => Dihydroneopterin phosphate. Reaction R04638. No gene is listed for this step.
(6) Dihydroneopterin phosphate => 7,8-Dihydroneopterin. Reaction R04621. No gene is listed for this step.
(7) 7,8-Dihydroneopterin => 6-(Hydroxymethyl)-7,8-dihydropterin. 7,8-Dihydroneopterin <=> Glycolaldehyde + 6-(Hydroxymethyl)-7,8-dihydropterin (R03504, EC 4.1.2.25). Catalysed by 7,8-dihydroneopterin aldolase/epimerase/oxygenase: folB (JWS14_23845).
(8) 6-(Hydroxymethyl)-7,8-dihydropterin => 6-Hydroxymethyl-7,8-dihydropterin diphosphate. ATP + 6-(Hydroxymethyl)-7,8-dihydropterin <=> AMP + 6-Hydroxymethyl-7,8-dihydropterin diphosphate (R03503, EC 2.7.6.3). Catalysed by 2-amino-4-hydroxy-6-hydroxymethyldihydropteridine diphosphokinase: folK (JWS14_23850).
(9) From the product of step 7: 6-(Hydroxymethyl)-7,8-dihydropterin => Dihydropteroate. 6-(Hydroxymethyl)-7,8-dihydropterin + 4-Aminobenzoate <=> Dihydropteroate + H2O (R03066, EC 2.5.1.15). Catalysed by dihydropteroate synthase: folP (JWS14_09340), folP (JWS14_23840).
(10) From the product of step 8: 6-Hydroxymethyl-7,8-dihydropterin diphosphate => Dihydropteroate. 6-Hydroxymethyl-7,8-dihydropterin diphosphate + 4-Aminobenzoate <=> Diphosphate + Dihydropteroate (R03067, EC 2.5.1.15). Catalysed by dihydropteroate synthase: folP.
(11) Dihydropteroate => Dihydrofolate. ATP + Dihydropteroate + L-Glutamate <=> ADP + Orthophosphate + Dihydrofolate (R02237, EC 6.3.2.12, 6.3.2.17). Catalysed by dihydrofolate synthase / folylpolyglutamate synthase: JWS14_06810, JWS14_16810.
(12) Dihydrofolate <=> Tetrahydrofolate. Tetrahydrofolate + NAD+ <=> Dihydrofolate + NADH + H+ (R00936, EC 1.5.1.3). Catalysed by dihydrofolate reductase: JWS14_11725. Alternatively: Tetrahydrofolate + NADP+ <=> Dihydrofolate + NADPH + H+ (R00939, EC 1.5.1.3). Catalysed by dihydrofolate reductase: JWS14_11725.

Reaction sequence 2 (genes listed for only part of it):
(1) GTP => (8S)-3',8-Cyclo-7,8-dihydroguanosine 5'-triphosphate. GTP + S-Adenosyl-L-methionine + Reduced acceptor <=> (8S)-3',8-Cyclo-7,8-dihydroguanosine 5'-triphosphate + 5'-Deoxyadenosine + L-Methionine + Acceptor (R09394, EC 4.1.99.22). Catalysed by GTP 3',8-cyclase: moaA (JWS14_16670), moaA (JWS14_34895), moaA (JWS14_44765).
(2) (8S)-3',8-Cyclo-7,8-dihydroguanosine 5'-triphosphate => Precursor Z. (8S)-3',8-Cyclo-7,8-dihydroguanosine 5'-triphosphate + H2O <=> Precursor Z + Diphosphate (R11372, EC 4.6.1.17). Catalysed by cyclic pyranopterin monophosphate synthase: JWS14_34885.
(3) Precursor Z => Molybdopterin. Precursor Z + 2 Thiocarboxy-[sulfur-carrier protein] <=> Molybdopterin + 2 Sulfur-carrier protein (R09395, EC 2.8.1.12). Catalysed by molybdopterin synthase catalytic subunit: JWS14_34880, JWS14_44770.
(4) Molybdopterin => Adenylated molybdopterin. Reaction R09726. No gene is listed for this step.
(5) Adenylated molybdopterin => Molybdoenzyme molybdenum cofactor. Adenylated molybdopterin + Molybdate <=> Molybdoenzyme molybdenum cofactor + AMP + H2O (R09735, EC 2.10.1.1). Catalysed by molybdopterin molybdotransferase: JWS14_30850, JWS14_34890.

Further reactions:
  GTP => 2,5-Diamino-6-(5-phospho-D-ribosylamino)pyrimidin-4(3H)-one. GTP + 4 H2O <=> Formate + 2,5-Diamino-6-(5-phospho-D-ribosylamino)pyrimidin-4(3H)-one + 2 Orthophosphate (R00425, EC 3.5.4.25). Catalysed by GTP cyclohydrolase II: JWS14_21730; 3,4-dihydroxy 2-butanone 4-phosphate synthase / GTP cyclohydrolase II: ribA (JWS14_15335), ribB (JWS14_15595), JWS14_37530, JWS14_38935, ribA (JWS14_42410), JWS14_45305.
  7,8-Dihydroneopterin => 7,8-Dihydroxanthopterin. 7,8-Dihydroneopterin + Oxygen <=> 7,8-Dihydroxanthopterin + Formate + Glycolaldehyde (R11037, EC 1.13.11.81). Catalysed by 7,8-dihydroneopterin aldolase/epimerase/oxygenase: folB.
  7,8-Dihydroneopterin <=> 7,8-Dihydromonapterin (R11073, EC 5.1.99.8). Catalysed by 7,8-dihydroneopterin aldolase/epimerase/oxygenase: folB.
  Dihydrofolate <=> Folate. Dihydrofolate + NAD+ <=> Folate + NADH + H+ (R02235, EC 1.5.1.3). Catalysed by dihydrofolate reductase: JWS14_11725.
  Folate => Tetrahydrofolate. Tetrahydrofolate + 2 NAD+ <=> Folate + 2 NADH + 2 H+ (R00937, EC 1.5.1.3). Catalysed by dihydrofolate reductase: JWS14_11725.
  Tetrahydrofolate <=> THF-L-glutamate. ATP + Tetrahydrofolate + L-Glutamate <=> ADP + Orthophosphate + THF-L-glutamate (R00942, EC 6.3.2.17). Catalysed by dihydrofolate synthase / folylpolyglutamate synthase: JWS14_06810, JWS14_16810.
  Folate => Tetrahydrofolate. Tetrahydrofolate + 2 NADP+ <=> Folate + 2 NADPH + 2 H+ (R00940, EC 1.5.1.3). Catalysed by dihydrofolate reductase: JWS14_11725.
  Dihydrofolate <=> Folate. Dihydrofolate + NADP+ <=> Folate + NADPH + H+ (R02236, EC 1.5.1.3). Catalysed by dihydrofolate reductase: JWS14_11725.
  4a-Hydroxytetrahydrobiopterin => Dihydrobiopterin. 4a-Hydroxytetrahydrobiopterin <=> Dihydrobiopterin + H2O (R04734, EC 4.2.1.96). Catalysed by 4a-hydroxytetrahydrobiopterin dehydratase: JWS14_32395.
  7,8-Dihydrobiopterin => Tetrahydrobiopterin. Tetrahydrobiopterin + NADP+ <=> 7,8-Dihydrobiopterin + NADPH + H+ (R11765, EC 1.5.1.3). Catalysed by dihydrofolate reductase: JWS14_11725.
  Chorismate => 4-Amino-4-deoxychorismate. Chorismate + L-Glutamine <=> 4-Amino-4-deoxychorismate + L-Glutamate (R01716, EC 2.6.1.85). Catalysed by para-aminobenzoate synthetase component II: JWS14_19945; para-aminobenzoate synthetase: pabB (JWS14_00575), pabB (JWS14_16805), pabB (JWS14_33275).
  4-Amino-4-deoxychorismate => 4-Aminobenzoate. 4-Amino-4-deoxychorismate <=> 4-Aminobenzoate + Pyruvate (R05553, EC 4.1.3.38). Catalysed by 4-amino-4-deoxychorismate lyase: JWS14_09345, JWS14_26815.
  THF-polyglutamate <=> THF-polyglutamate. ATP + THF-polyglutamate(n) + L-Glutamate <=> ADP + Orthophosphate + THF-polyglutamate(n+1) (R04241, EC 6.3.2.17). Catalysed by dihydrofolate synthase / folylpolyglutamate synthase: JWS14_06810, JWS14_16810.

Compounds on the reference map, across all species:
GTP; Tetrahydrofolate; 5-Phospho-alpha-D-ribose 1-diphosphate; 4-Hydroxybenzoate; Chorismate; Glycolaldehyde; Dihydrobiopterin; Tetrahydrobiopterin; Dihydrofolate; Folate; 4-Aminobenzoate; Sepiapterin; Dihydropteroate; 5,6,7,8-Tetrahydromethanopterin; 6-(Hydroxymethyl)-7,8-dihydropterin; 2,5-Diamino-6-(5-phospho-D-ribosylamino)pyrimidin-4(3H)-one; Pyrimidodiazepine; 7,8-Dihydrobiopterin; THF-polyglutamate; 6-Pyruvoyltetrahydropterin; 6-Lactoyl-5,6,7,8-tetrahydropterin; 6-Hydroxymethyl-7,8-dihydropterin diphosphate; 7,8-Dihydroneopterin; 7,8-Dihydroneopterin 3'-triphosphate; Formamidopyrimidine nucleoside triphosphate; 2,5-Diaminopyrimidine nucleoside triphosphate; Molybdopterin; Dihydroneopterin phosphate; Neopterin; 7,8-Dihydromethanopterin; 2,5-Diamino-6-(5'-triphosphoryl-3',4'-trihydroxy-2'-oxopentyl)-amino-4-oxopyrimidine; Biopterin; THF-L-glutamate; 4-Amino-4-deoxychorismate; 4a-Hydroxytetrahydrobiopterin; 7-Cyano-7-carbaguanine; 7-Aminomethyl-7-carbaguanine; Molybdoenzyme molybdenum cofactor; Precursor Z; Tetrahydrosarcinapterin; Adenylated molybdopterin; Guanylyl molybdenum cofactor; 6-Carboxy-5,6,7,8-tetrahydropterin; 7-Carboxy-7-carbaguanine; L-threo-Tetrahydrobiopterin; 4-(beta-D-Ribofuranosyl)aniline 5'-phosphate; N-[(7,8-Dihydropterin-6-yl)methyl]-4-(beta-D-ribofuranosyl)aniline 5'-phosphate; 7,8-Dihydroneopterin 2'-phosphate; 7,8-Dihydroneopterin 2',3'-cyclic phosphate; 5,6,7,8-Tetrahydromonapterin; 7,8-Dihydromonapterin; 7,8-Dihydroxanthopterin; 7,8-Dihydromonapterin 3'-triphosphate; 4-(beta-D-Ribofuranosyl)phenol 5'-phosphate; (8S)-3',8-Cyclo-7,8-dihydroguanosine 5'-triphosphate; Cytidylyl molybdenum cofactor; Thio-molybdenum cofactor; 6-(1'-Hydroxy-2'-oxopropyl)-tetrahydropterin

This pathway is Folate biosynthesis - Rhodococcus koreensis.
KEGG pathway rko00790
Class: Metabolism > Metabolism of cofactors and vitamins

Related pathways:
  Purine metabolism; Benzoate degradation; Phenylalanine, tyrosine and tryptophan biosynthesis; One carbon pool by folate; Methane metabolism
